# Cell cycle > organelle machineries > DNA replication > DNA polymerase POP

Organism: Cyanidioschyzon merolae
Source: MapMan bin assignment (Mercator4 X4, Ensembl Plants 39)

Genes assigned to this bin (1):
- CYME_CMO270C (plant organellar DNA polymerase)

Identifier: 13.5.1.1
Parent bin: Cell cycle > organelle machineries > DNA replication
